superpathway of pyrimidine deoxyribonucleoside salvage

Organism: Chromochloris zofingiensis
Source: CzofingiensisCyc enzyme list, placed on PMN pathways by enzyme name (computationally predicted pathway/genome database)

Identifier: PWY-7200
Pathway class: Pyrimidine Nucleotide Salvage
Sub-pathways: pyrimidine deoxyribonucleosides salvage; pyrimidine deoxyribonucleotide phosphorylation
Evidence in the reference record: computational

Summary (from the reference record of this pathway):
General Background Deoxyribonucleotides are synthesised de novo at the diphosphate level through reduction of the 2’-hydroxyl group of the corresponding ribonucleotides (see pyrimidine deoxyribonucleotides de novo biosynthesis I). This reduction is mediated by the key enzyme ribonucleoside-diphosphate reductase. The de novo synthesis of ribonucleotides is very expensive, and organisms have adapted to salvage potential precursors from their environment. Since nucleotides can not be imported into the cell due to the negative charge of the phosphate groups, salvage is limited to free bases and nucleosides. Salvage is very important for many types of organisms and cells. It has been shown that in quiescent or terminally differentiated mammalian cells, resting in the G0 phase, ribonucleotide reductase is not produced due to a block during transcription and the cells rely on salvage for deoxyribonucleotides for DNA repair [PMID 3044582, 1696835]. Similarly, the salvage pathway is the sole provider of deoxyribonucleotides to be used in DNA repair or mitochondrial DNA replication in G1 cells. Studies with the plant Arabidopsis thaliana showed that uracil salvage is necessary for early development [PMID 19563437] and that uridine salvage plays a crucial role in photoassimilate allocation and partioning [PMID 21828290]. The deoxyribonucleosides enter through the cell membrane by facilitated diffusion via a low affinity, high capacity, non-concentrative nucleoside carrier protein with a wide specificity, possessed by almost all animal cells [PMID 3048401]. The next step in the salvage pathway is the phosphorylation of the nucleosides to monophosphates. Once phosphorylation occurs, the nucleotides are trapped intracellularly due to their negative charge. About This Pathway Deoxyribonucleoside kinases salvage deoxyribonucleosides by phosphorylating them at the 5' position. The key enzymes in the salvage of pyrimidine deoxyribonucleosides are thymidine kinase (EC 2.7.1.21), (which also phosphorylates deoxyuridine) and deoxycytidine kinase (EC 2.7.1.74). This salvage pathway is well characterized in bacteria [PMID 402352], mammals [PMID 7494863], and plants [PMID 22897443]. Mammalian cells contain both of these kinases. In humans deoxycytidine kinase is encoded by the DCK gene, while two isozymes, encoded by TK1 and TK2, catalyze thymidine kinase activity [PMID 6281270, 8380161]. Arabidopsis thaliana posseses two thymidine kinase genes (TK1a and TK1b), and a broad substrate range deoxynucleoside kinase encoded by a single DNK gene that can phosphorylate both 2'-deoxyuridine and 2'-deoxycytidine [PMID 22897443]. Most eubacteria also employ this salvage pathway. However, some organisms, including Escherichia coli and Salmonella enterica enterica serovar Typhi, lack the enzyme that phosphorylates deoxycytidine. The yeast Saccharomyces cerevisiae does not have any deoxyribonucleoside kinases, and thus does not possess this pathway. In addition to these two kinases, the pathway also shows how 2'-deoxycytidine can be salvaged for the synthesis of deoxythymidine nucleotides. This is enabled by deamination to 2'-deoxyuridine, followed by phosphorylation by thymidine kinase to form dUMP. The latter can be converted directly to dTMP by the action of thymidylate synthase (EC 2.1.1.45). Once formed, the monophosphates are phosphorylated further to form the triphosphates that are required for DNA synthesis. dTMP is phosphorylated to the diphosphate form by a specific dTMP kinase (EC 2.7.4.9), while dCMP is phosphorylated in eukaryotes by the bifunctional UMP/CMP kinase (EC 2.7.4.14) and in prokaryotes by a dedicated (d)CMP kinase (EC 2.7.4.25). Both diphosphates, dUDP and dCDP, are phosphorylated to the triphosphate forms by the broad-substrate range nucleoside-diphosphate kinase (EC 2.7.4.6).

Reactions in order:
[pyrimidine deoxyribonucleosides salvage]
1. H+ + H2O + 2'-deoxycytidine => 2'-deoxyuridine + ammonium (EC 3.5.4.5; CYTIDEAM-RXN)
   no enzyme is linked to this step in the database
2. 2'-deoxyuridine + ATP => H+ + dUMP + ADP (EC 2.7.1.145, 2.7.1.21; DURIDKI-RXN)
   no enzyme is linked to this step in the database
3. a 5,10-methylenetetrahydrofolate + dUMP => dTMP + a 7,8-dihydrofolate (EC 2.1.1.45; THYMIDYLATESYN-RXN)
   enzyme: thymidylate synthase, encoded by Cz03g17210, Cz02g07010
4. thymidine + ATP => H+ + dTMP + ADP (EC 2.7.1.145, 2.7.1.21; THYKI-RXN)
   enzyme: thymidine kinase, encoded by Cz06g10060, Cz08g11140
5. 2'-deoxycytidine + a nucleoside triphosphate => dCMP + a nucleoside diphosphate + H+ (EC 2.7.1.74; DEOXYCYTIDINE-KINASE-RXN)
   enzyme: 2'-deoxycytidine kinase, encoded by Cz03g01140
   follows step 1
[pyrimidine deoxyribonucleotide phosphorylation]
6. ATP + dCMP => ADP + dCDP (EC 2.7.4.25, 2.7.4.14, 2.7.4.13; RXN-7913)
   enzyme: dCMP kinase, encoded by Cz03g28050, Cz03g28110
7. ATP + dCDP => ADP + dCTP (EC 2.7.4.6; DCDPKIN-RXN)
   no enzyme is linked to this step in the database
8. ATP + dTMP => ADP + dTDP (EC 2.7.4.12, 2.7.4.13, 2.7.4.9; DTMPKI-RXN)
   enzyme: dTMP kinase, encoded by Cz01g01200
9. ATP + dTDP => ADP + dTTP (EC 2.7.4.6; DTDPKIN-RXN)
   no enzyme is linked to this step in the database

Genes (8): Cz03g17210, Cz02g07010, Cz06g10060, Cz08g11140, Cz03g01140, Cz03g28050, Cz03g28110, Cz01g01200
